Organism: Powellomyces hirtus. Proteins placed by automatic annotation (unreviewed entries).

Sub-pathway: phosphatidylglycerol from CDP-diacylglycerol
Step 1 of 2: CDP-diacylglycerol--glycerol-3-phosphate 1-phosphatidyltransferase (EC 2.7.8.5). Genes: PGS1 (PhCBS80983_g01941, A0A507E8U3)
  a CDP-1,2-diacyl-sn-glycerol + sn-glycerol 3-phosphate = a 1,2-diacyl-sn-glycero-3-phospho-(1'-sn-glycero-3'-phosphate) + CMP + H(+) [RHEA:12593]

Pathway: phosphatidylglycerol biosynthesis (phospholipid metabolism) in Powellomyces hirtus.
